# Ribosome biogenesis in eukaryotes - Papio anubis (olive baboon)
KEGG pathway panu03008
Organism: Papio anubis (olive baboon) (Eukaryotes > Animals > Mammals > Primates)
Projected from a reference pathway through KEGG orthologs, so not all of it need apply to this organism.
Class: Genetic Information Processing > Translation

Ribosomes are the cellular factories responsible for making proteins. In eukaryotes, ribosome biogenesis involves the production and correct assembly of four rRNAs and about 80 ribosomal proteins. It requires hundreds of factors not present in the mature particle. In the absence of these proteins, ribosome biogenesis is stalled and cell growth is terminated even under optimal growth conditions. The primary pre-rRNA transcript is assembled into the 90S pre-ribosome, which contains both 40S and 60S assembly factors. Within this complex, the pre-rRNA is cleaved. pre-60S ribosomes are subjected to several sequential processing steps in the nucleoplasm involving numerous assembly intermediates before it is exported to the cytoplasm and matured into the 60S ribosomal subunit. The pre-40S ribosome is matured to the small ribosomal subunit in the cytoplasm by cleavage.

Genes:
- POP1 (101006775): ribonucleases P/MRP protein subunit POP1 isoform X1 [K01164; EC 3.1.26.5]
- 116273623: 18S ribosomal RNA [K01979]
- 116270373: 5S ribosomal RNA [K01981]
- 116271347: 5S ribosomal RNA [K01981]
- 116271509: 5S ribosomal RNA [K01981]
- 116271821: 5S ribosomal RNA [K01981]
- 116271991: 5S ribosomal RNA [K01981]
- 116272174: 5S ribosomal RNA [K01981]
- 116272923: 5S ribosomal RNA [K01981]
- 116273213: 5S ribosomal RNA [K01981]
- 116273279: 5S ribosomal RNA [K01981]
- 116273394: 5S ribosomal RNA [K01981]
- 116273624: 28S ribosomal RNA [K01982]
- 116273170: 5.8S ribosomal RNA [K01986]
- 116273622: 5.8S ribosomal RNA [K01986]
- CSNK2A1 (101002737): casein kinase II subunit alpha isoform X2 [K03097; EC 2.7.11.1]
- CSNK2A2 (101013938): casein kinase II subunit alpha' isoform X1 [K03097; EC 2.7.11.1]
- EIF6 (101015154): eukaryotic translation initiation factor 6 isoform X2 [K03264]
- POP5 (101011581): ribonuclease P/MRP protein subunit POP5 isoform X1 [K03537; EC 3.1.26.5]
- POP4 (100997675): ribonuclease P protein subunit p29 isoform X1 [K03538; EC 3.1.26.5]
- RPP30 (100999236): ribonuclease P protein subunit p30 [K03539; EC 3.1.26.5]
- DROSHA (101010358): ribonuclease 3 isoform X5 [K03685; EC 3.1.26.3]
- GTPBP4 (101012632): nucleolar GTP-binding protein 1 isoform X1 [K06943]
- RIOK1 (101009050): serine/threonine-protein kinase RIO1 isoform X2 [K07178; EC 2.7.11.1]
- RIOK2 (101015819): serine/threonine-protein kinase RIO2 [K07179; EC 2.7.11.1]
- NMD3 (101013400): 60S ribosomal export protein NMD3 isoform X2 [K07562]
- RAN (101006459): GTP-binding nuclear protein Ran isoform X1 [K07936]
- 101007107: LOW QUALITY PROTEIN: GTP-binding nuclear protein Ran [K07936]
- RCL1 (101008467): RNA 3'-terminal phosphate cyclase-like protein isoform X1 [K11108]
- GAR1 (101025011): H/ACA ribonucleoprotein complex subunit 1 [K11128]
- NHP2 (101006070): H/ACA ribonucleoprotein complex subunit 2 isoform X1 [K11129]
- NOP10 (101018082): H/ACA ribonucleoprotein complex subunit 3 [K11130]
- DKC1 (100137271): H/ACA ribonucleoprotein complex subunit 4 [K11131; EC 5.4.99.-]
- NOB1 (101010365): RNA-binding protein NOB1 [K11883]
- XRN1 (101017792): 5'-3' exoribonuclease 1 isoform X4 [K12618; EC 3.1.13.-]
- XRN2 (101008053): 5'-3' exoribonuclease 2 isoform X4 [K12619; EC 3.1.13.-]
- SNU13 (101005413): NHP2-like protein 1 isoform X2 [K12845]
- REXO2 (101025443): oligoribonuclease, mitochondrial isoform X1 [K13288; EC 3.1.-.-]
- NXF1 (101004738): nuclear RNA export factor 1 [K14284]
- 101016566: LOW QUALITY PROTEIN: nuclear RNA export factor 2-like [K14284]
- 101017387: nuclear RNA export factor 2 isoform X2 [K14284]
- NXF3 (101022684): nuclear RNA export factor 3 isoform X5 [K14284]
- NXT2 (100998739): NTF2-related export protein 2 isoform X1 [K14285]
- XPO1 (101010054): exportin-1 isoform X1 [K14290]
- 116268792: small nucleolar RNA U3 [K14483]
- 116268793: small nucleolar RNA U3 [K14483]
- 116269353: small nucleolar RNA U3 [K14483]
- 116269354: small nucleolar RNA U3 [K14483]
- 116269639: small nucleolar RNA U3 [K14483]
- 116269641: small nucleolar RNA U3 [K14483]
- 116269953: small nucleolar RNA U3 [K14483]
- 116270469: small nucleolar RNA U3 [K14483]
- 116270470: small nucleolar RNA U3 [K14483]
- 116270925: small nucleolar RNA U3 [K14483]
- 116271182: small nucleolar RNA U3 [K14483]
- 116271183: small nucleolar RNA U3 [K14483]
- 116271184: small nucleolar RNA U3 [K14483]
- 116271185: small nucleolar RNA U3 [K14483]
- 116271188: small nucleolar RNA U3 [K14483]
- 116271565: small nucleolar RNA U3 [K14483]
- 116271567: small nucleolar RNA U3 [K14483]
- 116271755: small nucleolar RNA U3 [K14483]
- 116271882: small nucleolar RNA U3 [K14483]
- 116271884: small nucleolar RNA U3 [K14483]
- 116272310: small nucleolar RNA U3 [K14483]
- 116272311: small nucleolar RNA U3 [K14483]
- 116272312: small nucleolar RNA U3 [K14483]
- 116272540: small nucleolar RNA U3 [K14483]
- 116274079: small nucleolar RNA U3 [K14483]
- 116274080: small nucleolar RNA U3 [K14483]
- 116274082: small nucleolar RNA U3 [K14483]
- 116274084: small nucleolar RNA U3 [K14483]
- 116274391: small nucleolar RNA U3 [K14483]
- 116274844: small nucleolar RNA U3 [K14483]
- 116274845: small nucleolar RNA U3 [K14483]
- 116274846: small nucleolar RNA U3 [K14483]
- 116274847: small nucleolar RNA U3 [K14483]
- 116275193: small nucleolar RNA U3 [K14483]
- 116275194: small nucleolar RNA U3 [K14483]
- 116275636: small nucleolar RNA U3 [K14483]
- 116275637: small nucleolar RNA U3 [K14483]
- 116275638: small nucleolar RNA U3 [K14483]
- 116275639: small nucleolar RNA U3 [K14483]
- 116276288: small nucleolar RNA U3 [K14483]
- 116276289: small nucleolar RNA U3 [K14483]
- 116276290: small nucleolar RNA U3 [K14483]
- 116276291: small nucleolar RNA U3 [K14483]
- 116276292: small nucleolar RNA U3 [K14483]
- 116276293: small nucleolar RNA U3 [K14483]
- NAT10 (101017789): RNA cytidine acetyltransferase isoform X1 [K14521; EC 2.3.1.-]
- RPP38 (101004005): ribonuclease P protein subunit p38 [K14523; EC 3.1.26.5]
- RPP25 (101005966): ribonuclease P protein subunit p25 [K14525; EC 3.1.26.5]
- RPP25L (101006602): ribonuclease P protein subunit p25-like protein isoform X1 [K14525; EC 3.1.26.5]
- POP7 (101012800): ribonuclease P protein subunit p20 [K14527; EC 3.1.26.5]
- RPP40 (101025708): ribonuclease P protein subunit p40 isoform X1 [K14530; EC 3.1.26.5]
- EFL1 (101020706): elongation factor-like GTPase 1 isoform X3 [K14536; EC 3.6.5.-]
- GNL2 (101015866): nucleolar GTP-binding protein 2 [K14537]
- GNL3L (101018935): guanine nucleotide-binding protein-like 3-like protein [K14538]
- GNL3 (101026268): guanine nucleotide-binding protein-like 3 isoform X1 [K14538]
- LSG1 (101010797): large subunit GTPase 1 homolog [K14539; EC 3.6.1.-]
- NOL6 (101018533): nucleolar protein 6 isoform X2 [K14544]
- 101001186: LOW QUALITY PROTEIN: ribosomal RNA-processing protein 7 homolog A [K14545]
- RRP7A (101018123): ribosomal RNA-processing protein 7 homolog A [K14545]
- WDR43 (101017779): WD repeat-containing protein 43 [K14546]
- UTP4 (101013213): U3 small nucleolar RNA-associated protein 4 homolog [K14548]
- UTP15 (100997218): U3 small nucleolar RNA-associated protein 15 homolog [K14549]
- HEATR1 (101016615): HEAT repeat-containing protein 1 [K14550]
- WDR75 (101026606): WD repeat-containing protein 75 [K14552]
- UTP18 (101019489): U3 small nucleolar RNA-associated protein 18 homolog isoform X1 [K14553]
- WDR36 (101008383): WD repeat-containing protein 36 [K14554]
- TBL3 (101020561): transducin beta-like protein 3 [K14555]
- WDR3 (101015408): WD repeat-containing protein 3 isoform X1 [K14556]
- UTP6 (101023837): U3 small nucleolar RNA-associated protein 6 homolog isoform X1 [K14557]
- PWP2 (100997304): periodic tryptophan protein 2 homolog isoform X2 [K14558]
- MPHOSPH10 (100999019): U3 small nucleolar ribonucleoprotein protein MPP10 isoform X1 [K14559]
- MPHOSPH10P1 (116271287): LOW QUALITY PROTEIN: U3 small nucleolar ribonucleoprotein protein MPP10 [K14559]
- IMP3 (101012491): U3 small nucleolar ribonucleoprotein protein IMP3 [K14560]
- TCOF1 (101012366): treacle protein isoform X12 [K14562]
- FBLL1 (101013083): rRNA/tRNA 2'-O-methyltransferase fibrillarin-like protein 1 [K14563; EC 2.1.1.-]
- FBL (101016415): rRNA 2'-O-methyltransferase fibrillarin [K14563; EC 2.1.1.-]
- NOP56 (101020117): nucleolar protein 56 isoform X1 [K14564]
- NOP58 (101017297): nucleolar protein 58 isoform X1 [K14565]
- FCF1 (101015606): rRNA-processing protein FCF1 homolog isoform X1 [K14566]
- UTP14A (101008632): U3 small nucleolar RNA-associated protein 14 homolog A [K14567]
- UTP14C (101009060): U3 small nucleolar RNA-associated protein 14 homolog C isoform X1 [K14567]
- EMG1 (101004238): ribosomal RNA small subunit methyltransferase NEP1 [K14568; EC 2.1.1.260]
- REXO1 (101001868): RNA exonuclease 1 homolog [K14570; EC 3.1.-.-]
- REXO5 (101018684): RNA exonuclease 5 isoform X1 [K14570; EC 3.1.-.-]
- 110743974: LOW QUALITY PROTEIN: putative exonuclease GOR [K14570; EC 3.1.-.-]
- NVL (101019458): nuclear valosin-containing protein-like isoform X1 [K14571]
- MDN1 (101008938): midasin isoform X1 [K14572]
- RBM28 (101015794): RNA-binding protein 28 isoform X2 [K14573]
- SBDS (100999172): ribosome maturation protein SBDS [K14574]
- AFG2A (101005013): ATPase family protein 2 homolog isoform X1 [K14575]
- AK6 (101011776): adenylate kinase isoenzyme 6 [K18532; EC 2.7.4.3]
